Peptidoglycan recycling in Pseudomonas leptonychotis

Class: Cell wall biogenesis. Proteins placed by automatic annotation (unreviewed entries).

Member: anhydro-N-acetylmuramic acid kinase (EC 2.7.1.170). Genes: anmK (D8779_10695, A0A4T2A7X7)
  1,6-anhydro-N-acetyl-beta-muramate + ATP + H2O = N-acetyl-D-muramate 6-phosphate + ADP + H(+) [RHEA:24952]
Member: UDP-N-acetylmuramate L-alanyl-gamma-D-glutamyl-meso-2,6-diaminoheptanedioate ligase (EC 6.3.2.45). Genes: mpl (D8779_16050, A0A4T1ZVH6)
  UDP-N-acetyl-alpha-D-muramate + L-alanyl-gamma-D-glutamyl-meso-2,6-diaminopimelate + ATP = UDP-N-acetyl-alpha-D-muramoyl-L-alanyl-gamma-D-glutamyl-meso-2,6-diaminopimelate + ADP + phosphate + H(+) [RHEA:29563]
Other members. Genes: nagZ (D8779_14050, A0A4T1ZWL1)
